Organism: Davidia involucrata
Source: MapMan bin assignment (PLAZA 5.0)

Genes assigned to this bin (2):
- Dinv42422
- Dinv20406

MapMan bin: Lipid metabolism > fatty acid biosynthesis > plastidial fatty acid synthase (ptFAS) system > ketoacyl-ACP synthase (ptKAS) activities > ketoacyl-ACP synthase II
Identifier: 5.1.4.2.2
Parent bin: Lipid metabolism > fatty acid biosynthesis > plastidial fatty acid synthase (ptFAS) system > ketoacyl-ACP synthase (ptKAS) activities
